Sulfate assimilation in Trichoderma longibrachiatum ATCC 18648

Class: Sulfur metabolism. Proteins placed by automatic annotation (unreviewed entries).

Member: sulfate adenylyltransferase (EC 2.7.7.4); adenylyl-sulfate kinase (EC 2.7.1.25). Genes: MET3 (M440DRAFT_1113814, A0A2T4CF38)
  sulfate + ATP + H(+) = adenosine 5'-phosphosulfate + diphosphate [RHEA:18133]
  adenosine 5'-phosphosulfate + ATP = 3'-phosphoadenylyl sulfate + ADP + H(+) [RHEA:24152]
